Thiamine biosynthesis in Oceanithermus profundus DSM 14977

Genome GCF_000183745.1 (Deinococcota); 4 of 11 orthologous groups present.

- ThiS, Sulfur carrier protein ThiS (COG2104): OCEPR_RS03370 (WP_013457297.1, 67 aa)
- ThiI, Adenylyl- and sulfurtransferase ThiI (COG0301; EC 2.8.1.4): OCEPR_RS06190 (WP_013457854.1, 388 aa)
  [ThiI sulfur-carrier protein]-S-sulfanyl-L-cysteine + a uridine in tRNA + 2 reduced [2Fe-2S]-[ferredoxin] + ATP + H(+) = [ThiI sulfur-carrier protein]-L-cysteine + a 4-thiouridine in tRNA + 2 oxidized [2Fe-2S]-[ferredoxin] + AMP + diphosphate
- ThiH, 2-iminoacetate synthase ThiH (COG1060; EC 4.1.99.19): OCEPR_RS05390 (WP_013457699.1, 371 aa), OCEPR_RS06600 (WP_148229276.1, 371 aa)
  L-tyrosine + S-adenosyl-L-methionine + NADPH = 2-iminoacetate + 4-methylphenol + 5'-deoxyadenosine + L-methionine + NADP(+)
- ThiN, Thiamine pyrophosphokinase (COG1564; EC 2.7.6.2): OCEPR_RS02195 (WP_013457073.1, 216 aa)
  thiamine + ATP = thiamine diphosphate + AMP + H(+)
Not found in this genome: ThiC (COG0422), ThiD (COG0351), ThiE (COG0352), ThiG (COG2022), ThiL (COG0611), ThiM (COG2145), ThiR (COG1992)
